# Solute transport > primary active transport > V-type ATPase complex > membrane V0 subcomplex > subunit e

Organism: Durio zibethinus
Source: MapMan bin assignment (PLAZA 5.0)

Genes assigned to this bin (3):
- Duzib213G1078
- Duzib268G1739
- Duzib170G0444

Identifier: 24.1.1.1.4
Parent bin: Solute transport > primary active transport > V-type ATPase complex > membrane V0 subcomplex
